Ergothioneine biosynthesis in Actinomadura rudentiformis

Class: Amino-acid biosynthesis. Proteins placed by automatic annotation (unreviewed entries).

Member: L-histidine N(alpha)-methyltransferase (EC 2.1.1.44). Genes: egtD (F8566_37850, A0A6H9YKP7)
  L-histidine + 3 S-adenosyl-L-methionine = hercynine + 3 S-adenosyl-L-homocysteine + 3 H(+) [RHEA:38471]
Member: gamma-glutamyl hercynylcysteine S-oxide synthase (EC 1.14.99.50). Genes: egtB (F8566_37840, A0A6H9YBZ2)
  gamma-L-glutamyl-L-cysteine + hercynine + O2 = gamma-L-glutamyl-hercynylcysteine S-oxide + H2O [RHEA:42672]
